One subsystem of Gut microbiome atlas model msp_1175, a genome-scale metabolic model of unclassified Clostridiales 2 (metagenomic species pangenome msp_1175): 4 reactions.
The model file names no subsystems; reactions are grouped by the subsystem or pathway that their identifiers have in BiGG, VMH, KEGG or MetaCyc, so a group may be only a fragment of its pathway.

reaction | equation | compartment | EC | gene rule | PMID
Pyruvate:carbon-dioxide ligase (ADP-forming) | ATP + Pyruvate + H2CO3 <=> ADP + Phosphate + Oxaloacetate + H+ | cytosol | 6.4.1.1 | - | -
citrate hydro-lyase | Citrate <=> H2O + cis-Aconitate | cytosol | 4.2.1.3, 4.2.1.4 | - | -
isocitrate hydro-lyase | Isocitrate <=> H2O + cis-Aconitate | cytosol | 4.2.1.3 | - | -
Succinate:ubiquinone oxidoreductase | Succinate + Q <=> Fumarate + QH2 | cytosol | 1.3.5.1 | - | -

Subsystem: Citrate cycle (TCA cycle)